Molybdopterin biosynthesis in Antricoccus suffuscus

Class: Cofactor biosynthesis. Proteins placed by automatic annotation (unreviewed entries).

Member: molybdopterin molybdotransferase (EC 2.10.1.1). Genes: CLV47_1293 (A0A2T0Z342), CLV47_111100 (A0A2T0ZY12)
  adenylyl-molybdopterin + molybdate = Mo-molybdopterin + AMP + H(+) [RHEA:35047]
Member: GTP 3',8-cyclase (EC 4.1.99.22). Genes: moaA (CLV47_101531, A0A2T1A717)
  GTP + AH2 + S-adenosyl-L-methionine = (8S)-3',8-cyclo-7,8-dihydroguanosine 5'-triphosphate + 5'-deoxyadenosine + L-methionine + A + H(+) [RHEA:49576]
Member: cyclic pyranopterin monophosphate synthase (EC 4.6.1.17). Genes: moaC (CLV47_1292, A0A2T0Z345)
  (8S)-3',8-cyclo-7,8-dihydroguanosine 5'-triphosphate = cyclic pyranopterin phosphate + diphosphate [RHEA:49580]
Other members. Genes: CLV47_1291 (A0A2T0Z337)
